Organism: Danio rerio

Ligands in cell-cell communication lists:
1. psap: listed by CellChatDB; PSAP signalling; secreted signaling; PMID 23690594

Receptor: gpr37b